A KEGG organism pathway
Organism: Apibacter sp. B2966 (Prokaryotes > Bacteria > Bacteroidota > Apibacter)
Projected from a reference pathway through KEGG orthologs, so not all of it need apply to this organism.

## Reaction sequence 1
(1) L-Glutamate => L-Glutamyl 5-phosphate. ATP + L-Glutamate <=> ADP + L-Glutamyl 5-phosphate (R00239, EC 2.7.2.11). Catalysed by glutamate 5-kinase: proB (G8C43_00205).
(2) L-Glutamyl 5-phosphate => L-Glutamate 5-semialdehyde. L-Glutamate 5-semialdehyde + Orthophosphate + NADP+ <=> L-Glutamyl 5-phosphate + NADPH + H+ (R03313, EC 1.2.1.41). Catalysed by glutamate-5-semialdehyde dehydrogenase: G8C43_00200.
(3) L-Glutamate 5-semialdehyde <=> (S)-1-Pyrroline-5-carboxylate. L-Glutamate 5-semialdehyde <=> (S)-1-Pyrroline-5-carboxylate + H2O (R03314). Non-enzymatic.
(4) (S)-1-Pyrroline-5-carboxylate <=> L-Proline. L-Proline + NADP+ <=> (S)-1-Pyrroline-5-carboxylate + NADPH + H+ (R01251, EC 1.5.1.2). Catalysed by pyrroline-5-carboxylate reductase: proC (G8C43_08240).

## Further reactions
L-Arginine => Agmatine. L-Arginine <=> Agmatine + CO2 (R00566, EC 4.1.1.19). Catalysed by arginine decarboxylase: G8C43_00055.
(S)-1-Pyrroline-5-carboxylate <=> L-Proline. L-Proline + NAD+ <=> (S)-1-Pyrroline-5-carboxylate + NADH + H+ (R01248, EC 1.5.1.2). Catalysed by pyrroline-5-carboxylate reductase: proC.
Agmatine => N-Carbamoylputrescine. Agmatine + H2O <=> N-Carbamoylputrescine + Ammonia (R01416, EC 3.5.3.12). Catalysed by agmatine deiminase: G8C43_03455.
N-Carbamoylputrescine => Putrescine. N-Carbamoylputrescine + H2O <=> Putrescine + CO2 + Ammonia (R01152, EC 3.5.1.53). Catalysed by N-carbamoylputrescine amidase: G8C43_00610.
L-1-Pyrroline-3-hydroxy-5-carboxylate => Hydroxyproline. Hydroxyproline + NAD+ <=> L-1-Pyrroline-3-hydroxy-5-carboxylate + NADH + H+ (R03291, EC 1.5.1.2). Catalysed by pyrroline-5-carboxylate reductase: proC.
L-1-Pyrroline-3-hydroxy-5-carboxylate => Hydroxyproline. Hydroxyproline + NADP+ <=> L-1-Pyrroline-3-hydroxy-5-carboxylate + NADPH + H+ (R03293, EC 1.5.1.2). Catalysed by pyrroline-5-carboxylate reductase: proC.
L-erythro-4-Hydroxyglutamate => (4R)-4-Hydroxy-2-oxoglutarate. L-erythro-4-Hydroxyglutamate + 2-Oxoglutarate <=> (4R)-4-Hydroxy-2-oxoglutarate + L-Glutamate (R05052, EC 2.6.1.1). Catalysed by aspartate aminotransferase: G8C43_02695, G8C43_06545.

This pathway is Arginine and proline metabolism - Apibacter sp. B2966.
KEGG pathway apib00330
Class: Metabolism > Amino acid metabolism

## Modules complete in this genome
Proline biosynthesis, glutamate => proline (M00015)
